Coenzyme A and pantothenate biosynthesis in Aspergillus oryzae
Subsystem of pAo_NRRL_5592 (panAsp-GEM), a genome-scale metabolic model of Aspergillus oryzae. It holds 11 reactions and 9 genes.

1. 3-methyl-2-oxobutanoate hydroxymethyltransferase, EC 2.1.2.11
   5,10-methylenetetrahydrofolate + (R)-3-methyl-2-oxobutanoate + H2O => 2-dehydropantoate + tetrahydrofolate  (cytoplasm)
   Genes: cluster_2562

2. 2-dehydropantoate 2-reductase, EC 1.1.1.169
   2-dehydropantoate + NADPH => (R)-pantoate + NADP(+)  (cytoplasm)
   Genes: cluster_10356 or cluster_12262 or cluster_2442

3. Pantoate--beta-alanine ligase, EC 6.3.2.1
   ATP + beta-alanine + (R)-pantoate => AMP + (R)-pantothenate + diphosphate  (cytoplasm)
   Genes: cluster_2079

4. Pantothenate kinase, EC 2.7.1.33
   ATP + (R)-pantothenate => (R)-4'-phosphopantothenate + ADP  (cytoplasm)
   Genes: cluster_9335

5. Phosphopantothenate-cysteine ligase, EC 6.3.2.5
   (R)-4'-phosphopantothenate + CTP + L-cysteine => N-((R)-4'-phosphopantothenoyl)-L-cysteine + CMP + diphosphate  (cytoplasm)
   Genes: cluster_10431

6. Phosphopantothenate-cysteine ligase, EC 4.1.1.36
   N-((R)-4'-phosphopantothenoyl)-L-cysteine => pantetheine 4'-phosphate + CO2  (cytoplasm)
   Genes: cluster_10431

7. Pantetheine-phosphate adenylyltransferase, EC 2.7.7.3
   pantetheine 4'-phosphate + ATP => dephospho-CoA + diphosphate  (cytoplasm)

8. Dephospho-CoA kinase, EC 2.7.1.24
   ATP + dephospho-CoA => ADP + CoA  (cytoplasm)
   Genes: cluster_5583

9. 3-methyl-2-oxobutanoate hydroxymethyltransferase, EC 2.1.2.11
   5,10-methylenetetrahydrofolate + (R)-3-methyl-2-oxobutanoate + H2O => 2-dehydropantoate + tetrahydrofolate  (mitochondrion)
   Genes: cluster_2562

10. Ketol-acid reductoisomerase, EC 1.1.1.169
   2-dehydropantoate + NADPH => NADP(+) + (R)-pantoate  (mitochondrion)
   Genes: cluster_8081

11. Aspartate 1-decarboxylase, EC 4.1.1.11
   L-aspartate => beta-alanine + CO2  (cytoplasm)

Genes: cluster_2562, cluster_10356, cluster_12262, cluster_2442, cluster_8081, cluster_2079, cluster_9335, cluster_10431, cluster_5583